Galactose metabolism in Kocuria tytonicola

Class: Carbohydrate metabolism. Proteins placed by automatic annotation (unreviewed entries).

Member: UDP-glucose 4-epimerase (EC 5.1.3.2). Genes: galE (EAE32_05130, A0A3L9LBU7)
  UDP-alpha-D-glucose = UDP-alpha-D-galactose [RHEA:22168]
